Phosphatidylethanolamine biosynthesis in Mycobacterium decipiens

Class: Phospholipid metabolism. Proteins placed by automatic annotation (unreviewed entries).

Sub-pathway: phosphatidylethanolamine from CDP-diacylglycerol
Step 2 of 2: phosphatidylserine decarboxylase (EC 4.1.1.65). Genes: psd (B8W66_03765, A0A1X2LZG1)
  a 1,2-diacyl-sn-glycero-3-phospho-L-serine + H(+) = a 1,2-diacyl-sn-glycero-3-phosphoethanolamine + CO2 [RHEA:20828]
